# Polyamine metabolism > polyamine degradation > copper-containing amine oxidase (CuAO)

Organism: Ananas comosus
Source: MapMan bin assignment (PLAZA 5.0)

Genes assigned to this bin (5):
- Aco014016
- Aco030760
- Aco014017
- LOC109712432 (primary amine oxidase 1-like)
- Aco023067

Identifier: 8.5.1
Parent bin: Polyamine metabolism > polyamine degradation
